Organism: Neisseria cinerea. Proteins placed by automatic annotation (unreviewed entries).

Member: UDP-N-acetylglucosamine diphosphorylase (EC 2.7.7.23); glucosamine-1-phosphate N-acetyltransferase (EC 2.3.1.157). Genes: glmU (I6G28_00540, A0A7T3BN64)
  N-acetyl-alpha-D-glucosamine 1-phosphate + UTP + H(+) = UDP-N-acetyl-alpha-D-glucosamine + diphosphate [RHEA:13509]
  alpha-D-glucosamine 1-phosphate + acetyl-CoA = N-acetyl-alpha-D-glucosamine 1-phosphate + CoA + H(+) [RHEA:13725]
Member: UDP-3-O-(3-hydroxymyristoyl)glucosamine N-acyltransferase (EC 2.3.1.191). Genes: lpxD (I6G28_09075, A0A7T3BLY8)
  a UDP-3-O-[(3R)-3-hydroxyacyl]-alpha-D-glucosamine + a (3R)-hydroxyacyl-[ACP] = a UDP-2-N,3-O-bis[(3R)-3-hydroxyacyl]-alpha-D-glucosamine + holo-[ACP] + H(+) [RHEA:53836]
Member: lipid-A-disaccharide synthase (EC 2.4.1.182). Genes: lpxB (I6G28_08975, A0A7T3BN41)
  a lipid X + a UDP-2-N,3-O-bis[(3R)-3-hydroxyacyl]-alpha-D-glucosamine = a lipid A disaccharide + UDP + H(+) [RHEA:67828]

Pathway: LPS lipid A biosynthesis (bacterial outer membrane biogenesis) in Neisseria cinerea.
